One subsystem of EMBL GEMs Ehrlichia canis str Jake, a genome-scale metabolic model of Ehrlichia canis str Jake: 4 reactions and 2 genes.
The model file names no subsystems; reactions are grouped by the subsystem or pathway that their identifiers have in BiGG, VMH, KEGG or MetaCyc, so a group may be only a fragment of its pathway.

reaction | equation | compartment | EC | gene rule | PMID
Alanine glyoxylate aminotransferase  irreversible | L-Alanine + Glyoxylate <-> Glycine + Pyruvate | cytosol | 2.6.1.44 | - | -
Glycine hydroxymethyltransferase, reversible | L-Serine + 5,6,7,8-Tetrahydrofolate <-> Glycine + H2O + 5,10-Methylenetetrahydrofolate | cytosol | 2.1.2.1 | WP_011304801.1 | -
Glycine C-acetyltransferase | Acetyl-CoA + Glycine <-> L-2-Amino-3-oxobutanoate + CoA | cytosol | 2.3.1.37 | WP_011304300.1 | -
D-serine deaminase | D-Serine -> Ammonium + Pyruvate | cytosol | 4.3.1.18 | - | -

Genes: WP_011304801.1, WP_011304300.1

Subsystem: Glycine and Serine Metabolism